L-valine degradation in Sphingobium amiense

Class: Amino-acid degradation. Proteins placed by automatic annotation (unreviewed entries).

Member: 3-hydroxyisobutyrate dehydrogenase (EC 1.1.1.31). Genes: SAMIE_1029850 (A0A494W4L3)
  3-hydroxy-2-methylpropanoate + NAD(+) = 2-methyl-3-oxopropanoate + NADH + H(+) [RHEA:17681]
